MapMan bin: Chromatin organisation > nucleosome remodeling > SWR1 chromatin remodeling complex
Species: Manihot esculenta
Database: MapMan bin assignment (MapMan store resource 540)
Identifier: 12.4.4
Parent bin: Chromatin organisation > nucleosome remodeling
Child terms with annotated genes: Chromatin organisation > nucleosome remodeling > SWR1 chromatin remodeling complex > ATPase component PIE1 (1); Chromatin organisation > nucleosome remodeling > SWR1 chromatin remodeling complex > component SWC2 (1); Chromatin organisation > nucleosome remodeling > SWR1 chromatin remodeling complex > component SWC6 (1); Chromatin organisation > nucleosome remodeling > SWR1 chromatin remodeling complex > helicase component RVB (3); Chromatin organisation > nucleosome remodeling > SWR1 chromatin remodeling complex > methylation reader component MBD9 (2); Chromatin organisation > nucleosome remodeling > SWR1 chromatin remodeling complex > SWR1/NuA4-complexes shared module (5)

Chromatin organisation > nucleosome remodeling > SWR1 chromatin remodeling complex > ATPase component PIE1 (1):
LOC110601989

Chromatin organisation > nucleosome remodeling > SWR1 chromatin remodeling complex > component SWC2 (1):
LOC110623527

Chromatin organisation > nucleosome remodeling > SWR1 chromatin remodeling complex > component SWC6 (1):
- LOC110604416 (SWR1 complex subunit 6)

Chromatin organisation > nucleosome remodeling > SWR1 chromatin remodeling complex > helicase component RVB (3):
LOC110614115 LOC110628460 LOC110630436

Chromatin organisation > nucleosome remodeling > SWR1 chromatin remodeling complex > methylation reader component MBD9 (2):
- LOC110602473 (methyl-CpG-binding domain-containing protein 9)
- LOC110627966 (methyl-CpG-binding domain-containing protein 9)

Chromatin organisation > nucleosome remodeling > SWR1 chromatin remodeling complex > SWR1/NuA4-complexes shared module (5):
LOC110609759, LOC110616262, LOC110621203, LOC110624894, LOC110626787
